Organism: Durio zibethinus
Source: MapMan bin assignment (PLAZA 5.0)

Hydroxycinnamoyl-CoA:quinate/shikimate O-hydroxycinnamoyltransferase (2):
Duzib160G0822, Duzib235G0327

Cyt-P450 hydroxylase electron supply (5):
Duzib041G0510, Duzib093G0120, Duzib150G1377, Duzib168G0135, Duzib170G0377

P-coumaroyl shikimate/quinate 3'-hydroxylase (1):
Duzib128G1456

Caffeoyl shikimate esterase (1):
Duzib235G0807

Caffeoyl-CoA 3-O-methyltransferase (11):
Duzib251G0446, Duzib168G1277, Duzib268G0860, Duzib248G1048, Duzib151G0908, Duzib052G0466, Duzib248G1418, Duzib187G0557, Duzib268G0063, Duzib132G0025, Duzib187G1209

Cinnamoyl-CoA reductase (4):
Duzib160G0516, Duzib192G0051, Duzib192G0662, Duzib235G0234

Ferulate 5-hydroxylase (4):
Duzib132G0564 Duzib147G0024 Duzib187G1754 Duzib264G1125

Caffeic acid O-methyltransferase (3):
Duzib041G0785 Duzib205G0986 Duzib068G0252

Cinnamyl-alcohol dehydrogenase (2):
Duzib132G0365 Duzib248G1288

Cyt-P450 hydroxylase scaffold protein (7):
Duzib068G0676, Duzib084G0817, Duzib147G0458, Duzib168G0570, Duzib187G0138, Duzib205G0157, Duzib205G0161

MapMan bin: Cell wall organisation > lignin > monolignol biosynthesis
Identifier: 21.6.1
Parent bin: Cell wall organisation > lignin
Child terms with annotated genes: Cell wall organisation > lignin > monolignol biosynthesis > hydroxycinnamoyl-CoA:quinate/shikimate O-hydroxycinnamoyltransferase (HCT) (2); Cell wall organisation > lignin > monolignol biosynthesis > Cyt-P450 hydroxylase electron supply (5); Cell wall organisation > lignin > monolignol biosynthesis > p-coumaroyl shikimate/quinate 3'-hydroxylase (C3'H) (1); Cell wall organisation > lignin > monolignol biosynthesis > caffeoyl shikimate esterase (CSE) (1); Cell wall organisation > lignin > monolignol biosynthesis > caffeoyl-CoA 3-O-methyltransferase (CCoA-OMT) (11); Cell wall organisation > lignin > monolignol biosynthesis > cinnamoyl-CoA reductase (CCR) (4); Cell wall organisation > lignin > monolignol biosynthesis > ferulate 5-hydroxylase (F5H) (4); Cell wall organisation > lignin > monolignol biosynthesis > caffeic acid O-methyltransferase (COMT) (3); Cell wall organisation > lignin > monolignol biosynthesis > cinnamyl-alcohol dehydrogenase (2); Cell wall organisation > lignin > monolignol biosynthesis > Cyt-P450 hydroxylase scaffold protein (MSBP) (7)
